Tetrahydrobiopterin biosynthesis in Certhia brachydactyla

Class: Cofactor biosynthesis. Proteins placed by automatic annotation (unreviewed entries).

Other members. Genes: Pts (CERBRA_R14359, A0A7L1VTU7)
